A KEGG organism pathway
Organism: Mycosarcoma maydis (Eukaryotes > Fungi > Basidiomycetes > Ustilaginomycetes)
The steps and any description are KEGG's general ones. This genome's genes are matched to them by orthology.
Only part of this genome's gene assignments is listed here.

Interactions and regulation (reference wiring, genes placed by orthology)
  Key: -> activation, -| inhibition, => induced expression, =| repressed expression, --- binding, -+- dissociation, ..> indirect effect, -/- lost interaction, ... state change.
  4-Aminobutanoate is linked to UMAG_02159 [SLC32A] (relation type not given)
  Glycine is linked to UMAG_02159 [SLC32A] (relation type not given)

Genes
  UMAG_15023: putative protein kinase C [K02677; EC 2.7.11.13]
  UMAG_04456: cAMP-dependent protein kinase catalytic subunit TPK2 [K04345; EC 2.7.11.11]
  UMAG_00703: G-protein beta subunit Bpp1 [K04536]
  UMAG_04474: guanine nucleotide-binding protein subunit alpha-3 [K04630]
  UMAG_05385: guanine nucleotide-binding protein subunit alpha-4 [K04630]
  UMAG_10177: guanine nucleotide-binding protein subunit alpha-1 [K04630]
  UMAG_02159: hypothetical protein [K15015]

Name of this pathway: Neuroactive ligand signaling - Mycosarcoma maydis
KEGG pathway uma04082
Class: Environmental Information Processing > Signaling molecules and interaction
